EMBL GEMs Hymenobacter daecheongensis DSM 21074: Nucleotide Salvage Pathway
Organism: Hymenobacter daecheongensis DSM 21074
89 reactions and 43 genes.
The model file names no subsystems; reactions are grouped by the subsystem or pathway that their identifiers have in BiGG, VMH, KEGG or MetaCyc, so a group may be only a fragment of its pathway.

- AMP + ATP <-> 2 ADP in the cytosol. Adenylate kinase (EC 2.7.4.3), encoded by WP_073109050.1.
- AMP + GTP <-> ADP + GDP in the cytosol. Adentylate kinase (GTP) (EC 2.7.4.4), encoded by WP_073107138.1 or WP_073109050.1.
- ATP -> CAMP + Diphosphate in the cytosol. Adenylate cyclase (EC 4.6.1.1), encoded by WP_073110173.1 or WP_073112682.1.
- CAMP + H2O -> AMP + H+ in the cytosol. 3',5'-cyclic-nucleotide phosphodiesterase (EC 3.1.4.53), encoded by WP_073109001.1.
- AMP + H2O -> Adenine + Alpha-D-Ribose 5-phosphate in the cytosol. AMP nucleosidase (EC 3.2.2.4), encoded by WP_073107971.1.
- Adenine + H+ + H2O -> Hypoxanthine + Ammonium in the cytosol. Adenine deaminase (EC 3.5.4.2), encoded by WP_073109431.1.
- H2O + Hypoxanthine + NAD+ -> H+ + NADH + Xanthine in the cytosol. Hypoxanthine dehydrogenase (EC 1.17.1.4), encoded by WP_073107992.1 or (WP_073109162.1 and WP_073109165.1).
- Phosphate + Xanthosine <-> Alpha-D-Ribose 1-phosphate + Xanthine in the cytosol. Purine-nucleoside phosphorylase (Xanthosine) (EC 2.4.2.1), encoded by WP_073112355.1.
- Adenosine + Phosphate <-> Adenine + Alpha-D-Ribose 1-phosphate in the cytosol. Purine-nucleoside phosphorylase (Adenosine) (EC 2.4.2.1), encoded by WP_073112355.1.
- Deoxyadenosine + Phosphate <-> 2-Deoxy-D-ribose 1-phosphate + Adenine in the cytosol. Purine-nucleoside phosphorylase (Deoxyadenosine) (EC 2.4.2.1), encoded by WP_073112355.1.
- Deoxyuridine + Phosphate <-> 2-Deoxy-D-ribose 1-phosphate + Uracil in the cytosol. Deoxyuridine phosphorylase (EC 2.4.2.4), encoded by WP_073112355.1.
- Deoxyguanosine + Phosphate <-> 2-Deoxy-D-ribose 1-phosphate + Guanine in the cytosol. Purine-nucleoside phosphorylase (Deoxyguanosine) (EC 2.4.2.4), encoded by WP_073112355.1.
- Deoxyinosine + Phosphate <-> 2-Deoxy-D-ribose 1-phosphate + Hypoxanthine in the cytosol. Purine-nucleoside phosphorylase (Deoxyinosine) (EC 2.4.2.4), encoded by WP_073112355.1.
- Phosphate + Thymidine <-> 2-Deoxy-D-ribose 1-phosphate + Thymine in the cytosol. Thymidine phosphorylase (EC 2.4.2.4), no gene assigned.
- Hypoxanthine + 5-Phospho-alpha-D-ribose 1-diphosphate -> IMP + Diphosphate in the cytosol. Hypoxanthine phosphoribosyltransferase (Hypoxanthine) (EC 2.4.2.8), encoded by WP_073109053.1.
- H2O + IMP -> Inosine + Phosphate in the cytosol. 5'-nucleotidase (IMP) (EC 3.1.3.5), encoded by WP_084538803.1 or WP_084539073.1.
- Inosine + Phosphate <-> Hypoxanthine + Alpha-D-Ribose 1-phosphate in the cytosol. Purine-nucleoside phosphorylase (Inosine) (EC 2.4.2.15), encoded by WP_073112355.1.
- Guanosine + Phosphate <-> Guanine + Alpha-D-Ribose 1-phosphate in the cytosol. Purine-nucleoside phosphorylase (Guanosine) (EC 2.4.2.15), encoded by WP_073112355.1.
- Guanine + H+ + H2O -> Ammonium + Xanthine in the cytosol. Guanine deaminase (EC 3.5.4.3), encoded by WP_073107694.1.
- H2O + NAD+ + Xanthine -> H+ + NADH + Urate in the cytosol. Xanthine dehydrogenase (EC 1.17.1.4), encoded by WP_073107992.1 or (WP_073109162.1 and WP_073109165.1).
- Guanine + 5-Phospho-alpha-D-ribose 1-diphosphate -> GMP + Diphosphate in the cytosol. Guanine phosphoribosyltransferase (EC 2.4.2.8), encoded by WP_073109053.1.
- ATP + GMP <-> ADP + GDP in the cytosol. Guanylate kinase (GMP:ATP) (EC 2.7.4.8), encoded by WP_073107138.1.
- GMP + H2O -> Guanosine + Phosphate in the cytosol. 5'-nucleotidase (GMP) (EC 3.1.3.5), encoded by WP_073106381.1 or WP_084538803.1 or WP_084539073.1.
- Phosphate + Uridine <-> Alpha-D-Ribose 1-phosphate + Uracil in the cytosol. Pyrimidine-nucleoside phosphorylase (uracil) (EC 2.4.2.3), encoded by WP_073107409.1.
- 5-Phospho-alpha-D-ribose 1-diphosphate + Uracil -> Diphosphate + UMP in the cytosol. Uracil phosphoribosyltransferase (EC 2.4.2.9), encoded by WP_073104653.1.
- H2O + UMP -> Phosphate + Uridine in the cytosol. 5'-nucleotidase (UMP) (EC 3.1.3.5), encoded by WP_073106381.1 or WP_073109602.1 or WP_084538803.1 or WP_084539073.1.
- ATP + Uridine -> ADP + H+ + UMP in the cytosol. Uridine kinase  ATPUridine (EC 2.7.1.48), encoded by WP_073106759.1.
- ATP + UMP <-> ADP + UDP in the cytosol. UMP kinase (EC 2.7.4.4), encoded by WP_073107128.1 or WP_073109424.1.
- GTP + Uridine -> GDP + H+ + UMP in the cytosol. Uridine kinase (GTP:Uridine) (EC 2.7.1.48), encoded by WP_073106759.1.
- 2 ATP + H+ -> P1,P4-Bis(5'-adenosyl) tetraphosphate + Diphosphate in the cytosol. Ap4A synthetase (EC 2.7.7), encoded by WP_073109685.1.
- P1,P4-Bis(5'-adenosyl) tetraphosphate + H2O -> 2 ADP + 2 H+ in the cytosol. Ap4A hydrolase (EC 3.6.1.41), encoded by WP_073105588.1.
- ATP + H+ + H2O -> ITP + Ammonium in the cytosol. ATP amine hydrolysis (spontaneous) (EC 3.5.4.18), spontaneous (no gene).
- AMP + ITP <-> ADP + IDP in the cytosol. Adentylate kinase (ITP), encoded by WP_073109050.1.
- H2O + ITP -> H+ + IDP + Phosphate in the cytosol. Nucleoside-triphosphatase (ITP) (EC 3.6.1.5), encoded by WP_073107461.1.
- H2O + ITP -> H+ + IMP + Diphosphate in the cytosol. Nucleoside triphosphate pyrophosphorylase (itp) (EC 3.6.1.8), encoded by WP_073104823.1.
- Cytosine + H+ + H2O -> Ammonium + Uracil in the cytosol. Cytosine deaminase (EC 3.5.4.1), encoded by WP_073110062.1 or WP_073112651.1.
- ATP + CMP <-> ADP + CDP in the cytosol. Cytidylate kinase (CMP) (EC 2.7.4.25), encoded by WP_073109424.1.
- ATP + CDP <-> ADP + CTP in the cytosol. Nucleoside-diphosphate kinase (ATP:CDP) (EC 2.7.4.6), encoded by WP_073112663.1.
- CTP + H2O -> CDP + H+ + Phosphate in the cytosol. Nucleoside-triphosphatase (CTP) (EC 3.6.1.5), encoded by WP_073107461.1.
- CDP + Reduced thioredoxin -> DCDP + H2O + Oxidized thioredoxin in the cytosol. Ribonucleoside-diphosphate reductase (CDP) (EC 1.17.4.1), encoded by WP_073106571.1 or (WP_073105402.1 and WP_073105406.1).
- ATP + DCMP <-> ADP + DCDP in the cytosol. Cytidylate kinase (dCMP) (EC 2.7.4.25), encoded by WP_073109424.1.
- ATP + DCDP <-> ADP + DCTP in the cytosol. Nucleoside-diphosphate kinase (ATP:dCDP) (EC 2.7.4.6), encoded by WP_073112663.1.
- DCTP + H+ + H2O -> DUTP + Ammonium in the cytosol. DCTP deaminase (EC 3.5.4.13), encoded by WP_073107822.1.
- DUTP + H2O -> DUMP + H+ + Diphosphate in the cytosol. DUTP diphosphatase (EC 3.6.1.23), encoded by WP_073104823.1 or WP_073112022.1.
- DUMP + H2O -> Deoxyuridine + Phosphate in the cytosol. 5'-nucleotidase (dUMP) (EC 3.1.3.89), encoded by WP_073106381.1 or WP_073109602.1 or WP_084539073.1.
- ATP + Deoxyuridine -> ADP + DUMP + H+ in the cytosol. Deoxyuridine kinase (ATP:Deoxyuridine) (EC 2.7.1.21), encoded by WP_073112680.1.
- DUMP + 5,10-Methylenetetrahydrofolate -> 7,8-Dihydrofolate + DTMP in the cytosol. Thymidylate synthase (EC 2.1.1.45), encoded by WP_073111273.1.
- ATP + DTMP <-> ADP + DTDP in the cytosol. DTMP kinase (EC 2.7.4.9), no gene assigned.
- ATP + DTDP <-> ADP + DTTP in the cytosol. Nucleoside-diphosphate kinase (ATP:dTDP) (EC 2.7.4.6), encoded by WP_073112663.1.
- DTTP + H2O -> DTMP + H+ + Diphosphate in the cytosol. Nucleoside triphosphate pyrophosphorylase (dttp) (EC 3.6.1.19), encoded by WP_073104823.1.
- DTMP + H2O -> Phosphate + Thymidine in the cytosol. 5'-nucleotidase (dTMP) (EC 3.1.3.89), encoded by WP_073106381.1 or WP_073109602.1 or WP_084539073.1.
- ATP + Thymidine -> ADP + DTMP + H+ in the cytosol. Thymidine kinase (ATP:thymidine) (EC 2.7.1.21), encoded by WP_073112680.1.
- ATP + DUMP <-> ADP + DUDP in the cytosol. Uridylate kinase (dUMP) (EC 2.7.4.9), encoded by WP_073109424.1.
- ATP + DUDP <-> ADP + DUTP in the cytosol. Nucleoside-diphosphate kinase (ATP:dUDP) (EC 2.7.4.6), encoded by WP_073112663.1.
- DCTP + H2O -> DCMP + H+ + Diphosphate in the cytosol. Nucleoside triphosphate pyrophosphorylase (dctp) (EC 3.6.1.65), encoded by WP_073104823.1 or WP_073105440.1.
- DCMP + H2O -> Deoxycytidine + Phosphate in the cytosol. 5'-nucleotidase (dCMP) (EC 3.1.3.89), encoded by WP_073106381.1 or WP_084539073.1.
- Deoxycytidine + H+ + H2O -> Deoxyuridine + Ammonium in the cytosol. Deoxycytidine deaminase (EC 3.5.4.5), encoded by WP_073107445.1.
- CTP + H2O -> CMP + H+ + Diphosphate in the cytosol. Nucleoside triphosphate pyrophosphorylase (ctp) (EC 3.6.1.8), encoded by WP_073104823.1 or WP_073105440.1.
- GTP + H+ + H2O -> Ammonium + XTP in the cytosol. GTP amine hydrolysis (spontaneous), spontaneous (no gene).
- H2O + XTP -> H+ + Diphosphate + Xanthosine 5'-phosphate in the cytosol. Nucleoside triphosphate pyrophosphorylase (xtp) (EC 3.6.1.66), encoded by WP_073106756.1.
- H2O + Xanthosine 5'-phosphate -> Phosphate + Xanthosine in the cytosol. 5'-nucleotidase (XMP) (EC 3.1.3.5), encoded by WP_073106381.1 or WP_084538803.1 or WP_084539073.1.
- ATP + GDP <-> ADP + GTP in the cytosol. Nucleoside-diphosphate kinase (ATP:GDP) (EC 2.7.4.6), encoded by WP_073112663.1.
- ATP + UDP <-> ADP + UTP in the cytosol. Nucleoside-diphosphate kinase (ATP:UDP) (EC 2.7.4.6), encoded by WP_073112663.1.
- H2O + UTP -> H+ + Diphosphate + UMP in the cytosol. Nucleoside triphosphate pyrophosphorylase (utp) (EC 3.6.1.8), encoded by WP_073104823.1.
- ATP + H+ + Nicotinate D-ribonucleotide <-> Deamino-NAD+ + Diphosphate in the cytosol. Nicotinate-nucleotide adenylyltransferase (EC 2.7.7.18), encoded by WP_073107135.1.
- CMP + H2O -> Cytidine + Phosphate in the cytosol. 5'-nucleotidase (CMP) (EC 3.1.3.91), encoded by WP_073106381.1 or WP_084538803.1 or WP_084539073.1.
- Cytidine + H+ + H2O -> Ammonium + Uridine in the cytosol. Cytidine deaminase (EC 3.5.4.5), encoded by WP_073107445.1.
- ATP + Cytidine -> ADP + CMP + H+ in the cytosol. ATP:cytidine 5'-phosphotransferase (EC 2.7.1.48), encoded by WP_073106759.1.
- Cytidine + GTP -> CMP + GDP + H+ in the cytosol. Cytidine kinase (GTP) (EC 2.7.1.48), encoded by WP_073106759.1.
- AMP + H2O -> Adenosine + Phosphate in the cytosol. 5'-nucleotidase (AMP) (EC 3.1.3.5), encoded by WP_073106381.1 or WP_084538803.1 or WP_084539073.1.
- Adenosine + ATP -> ADP + AMP + H+ in the cytosol. Adenosine kinase (EC 2.7.1.74), encoded by WP_073104647.1 or WP_073108760.1 or WP_073109050.1.
- GTP + H2O -> GDP + H+ + Phosphate in the cytosol. Nucleoside-triphosphatase (GTP) (EC 3.6.5.6), encoded by WP_073107461.1.
- GTP + H2O -> GMP + H+ + Diphosphate in the cytosol. Nucleoside triphosphate pyrophosphorylase (gtp) (EC 3.6.1.8), encoded by WP_073104823.1.
- ATP + H2O -> AMP + H+ + Diphosphate in the cytosol. Nucleoside triphosphate pyrophosphorylase (atp) (EC 3.6.1.8), encoded by WP_073104823.1.
- ADP + Reduced thioredoxin -> DADP + H2O + Oxidized thioredoxin in the cytosol. Ribonucleoside-diphosphate reductase (ADP) (EC 1.17.4.1), encoded by WP_073106571.1 or (WP_073105402.1 and WP_073105406.1).
- ATP + DAMP <-> ADP + DADP in the cytosol. Deoxyadenylate kinase (EC 2.7.4.3), encoded by WP_073108564.1 or WP_073109050.1.
- ATP + DADP <-> ADP + DATP in the cytosol. Nucleoside-diphosphate kinase (ATP:dADP) (EC 2.7.4.6), encoded by WP_073112663.1.
- DATP + H+ + H2O -> DITP + Ammonium in the cytosol. DATP amine hydrolysis (spontaneous), spontaneous (no gene).
- DITP + H2O -> DIMP + H+ + Diphosphate in the cytosol. Nucleoside triphosphate pyrophosphorylase (ditp) (EC 3.6.1.66), encoded by WP_073104823.1 or WP_073106756.1.
- DIMP + H2O -> Deoxyinosine + Phosphate in the cytosol. 5'-nucleotidase (dIMP), no gene assigned.
- DATP + H2O -> DAMP + H+ + Diphosphate in the cytosol. Nucleoside triphosphate pyrophosphorylase (datp) (EC 3.6.1.19), encoded by WP_073104823.1.
- DAMP + H2O -> Deoxyadenosine + Phosphate in the cytosol. 5'-nucleotidase (dAMP) (EC 3.1.3.89), encoded by WP_073106381.1 or WP_084539073.1.
- GDP + Reduced thioredoxin -> DGDP + H2O + Oxidized thioredoxin in the cytosol. Ribonucleoside-diphosphate reductase (GDP) (EC 1.17.4.1), encoded by WP_073106571.1 or (WP_073105402.1 and WP_073105406.1).
- ATP + DGMP <-> ADP + DGDP in the cytosol. Deoxyguanylate kinase (dGMP:ATP) (EC 2.7.4.8), encoded by WP_073107138.1.
- ATP + DGDP <-> ADP + DGTP in the cytosol. Nucleoside-diphosphate kinase (ATP:dGDP) (EC 2.7.4.6), encoded by WP_073112663.1.
- DGTP + H2O -> DGMP + H+ + Diphosphate in the cytosol. Nucleoside triphosphate pyrophosphorylase (dgtp) (EC 3.6.1.19), encoded by WP_073104823.1.
- DGMP + H2O -> Deoxyguanosine + Phosphate in the cytosol. 5'-nucleotidase (dGMP) (EC 3.1.3.89), encoded by WP_073106381.1 or WP_084539073.1.
- Reduced thioredoxin + UDP -> DUDP + H2O + Oxidized thioredoxin in the cytosol. Ribonucleoside-diphosphate reductase (UDP) (EC 1.17.4.1), encoded by WP_073106571.1 or (WP_073105402.1 and WP_073105406.1).
- GTP + Flavodoxin (reduced) - obsolete -> DGTP + H2O + Flavodoxin (oxidized) - obsolete in the cytosol. Ribonucleoside-triphosphate reductase (GTP) (flavodoxin), no gene assigned.